EMBL GEMs Ilyobacter polytropus DSM 2926: Glycine, serine, alanine, and threonine metabolism
Organism: Ilyobacter polytropus DSM 2926
3 reactions and 3 genes.
The model file names no subsystems; reactions are grouped by the subsystem or pathway that their identifiers have in BiGG, VMH, KEGG or MetaCyc, so a group may be only a fragment of its pathway.

reaction | equation | compartment | EC | gene rule | PMID
HSDx | L-Homoserine + Nicotinamide adenine dinucleotide ⇌ L-Aspartate 4-semialdehyde + H+ + Nicotinamide adenine dinucleotide - reduced | cytosol | 1.1.1.3 | WP_013387123.1 | -
L-allo-Threonine Aldolase | L-Allo-threonine → Acetaldehyde + Glycine | cytosol | 4.1.2.5 | WP_013389067.1 | -
Threonine aldolase | L-Threonine → Acetaldehyde + Glycine | cytosol | 4.1.2.5 | WP_013389067.1 or WP_041921140.1 | -

Genes: WP_013387123.1, WP_013389067.1, WP_041921140.1